RNA processing > RNA 3'-end processing > mRNA polyadenylation > Cleavage and Polyadenylation Specificity Factor (CPSF) complex > component CPSF100/Ydh1
Lupinus albus, MapMan bin assignment (PLAZA 5.0)

Identifier: 16.3.1.2.2
Parent bin: RNA processing > RNA 3'-end processing > mRNA polyadenylation > Cleavage and Polyadenylation Specificity Factor (CPSF) complex

Genes assigned to this bin (1):
- Lalb_Chr03g0034671
